Minicystis-rosea (paromita98/RECONSTRUCTION-OF-GENOME-SCALE-METABOLIC-MODEL): 3-chlorotoluene degradation II
Organism: Minicystis rosea
14 reactions and 12 genes.

1. 4-hydroxybenzaldehyde:NAD+ oxidoreductase, EC 1.2.1.28
   H2O + NAD + p-Hydroxybenzaldehyde ⇌ 2 H+ + NADH + 4-Hydroxybenzoate  (cytosol)
   Genes: NZ_CP016211_1_13020387_13018873 or NZ_CP016211_1_15517310_15515865 or NZ_CP016211_1_6107594_6108952 or NZ_CP016211_1_6728941_6727532
   KEGG R01293; MetaNetX MNXR105209

2. Aromatic alcohol:NAD+ oxidoreductase, EC 1.1.1.90
   NAD + Phenylcarbinol ⇌ H+ + NADH + Benzaldehyde  (cytosol)
   Genes: NZ_CP016211_1_13302385_13303479
   KEGG R01487, R01763; MetaNetX MNXR96362

3. Benzaldehyde:NAD+ oxidoreductase, EC 1.2.1.29
   H2O + NAD + Benzaldehyde ⇌ 2 H+ + NADH + Benzoate  (cytosol)
   Genes: NZ_CP016211_1_15517310_15515865 or NZ_CP016211_1_2927564_2926212 or NZ_CP016211_1_3965251_3966504 or NZ_CP016211_1_6107717_6108952 or NZ_CP016211_1_6728974_6727532
   KEGG R01419, R01486; MetaNetX MNXR96365

4. cyclohexanol:NAD+ oxidoreductase, EC 1.1.1.90
   H+ + NADH + Cyclohexanone ⇌ NAD + Hexalin  (cytosol)
   Genes: NZ_CP016211_1_13302385_13303479
   KEGG R02229; MetaNetX MNXR107392

5. Phenylethylalcohol:NAD+ oxidoreductase, EC 1.1.1.90
   NAD + 2-phenylethanol ⇌ H+ + NADH + alpha-Tolualdehyde  (cytosol)
   Genes: NZ_CP016211_1_3667514_3666414
   KEGG R02611; MetaNetX MNXR95722

6. 4-Hydroxyphenylethanol:NAD+ oxidoreductase, EC 1.1.1.90
   NAD + Tyrosol ⇌ H+ + NADH + 4-Hydroxyphenylacetaldehyde  (cytosol)
   Genes: NZ_CP016211_1_3667514_3666414
   KEGG R04304; MetaNetX MNXR108795

7. p-Cumic alcohol:NAD+ oxidoreductase, EC 1.1.1.90
   NAD + p-Cumic alcohol ⇌ H+ + NADH + Cuminaldehyde  (cytosol)
   Genes: NZ_CP016211_1_13302385_13303479
   KEGG R05232; MetaNetX MNXR109408

8. 4-Methylbenzyl alcohol:NAD+ oxidoreductase, EC 1.1.1.90
   NAD + 4-Tolylcarbinol ⇌ H+ + NADH + p-Tolualdehyde  (cytosol)
   Genes: NZ_CP016211_1_13302385_13303479
   KEGG R05282; MetaNetX MNXR95030

9. p-Methylbenzaldehyde:NADP+ oxidoreductase, EC 1.2.1.7
   H2O + NADP + p-Tolualdehyde ⇌ 2 H+ + NADPH + Toluate  (cytosol)
   Genes: NZ_CP016211_1_15299171_15297720 or NZ_CP016211_1_15517310_15515865 or NZ_CP016211_1_2847143_2848453 or NZ_CP016211_1_3965251_3966504 or NZ_CP016211_1_6107594_6108952
   KEGG R05289; MetaNetX MNXR109459

10. Benzyl alcohol dehydrogenase, EC 1.1.1.90
   NAD + 3-methylbenzylalcohol ⇌ H+ + NADH + m-Tolualdehyde  (cytosol)
   Genes: NZ_CP016211_1_13302385_13303479
   KEGG R05347; MetaNetX MNXR94914

11. rxn03935, EC 1.2.1.7
   H2O + NADP + m-Tolualdehyde ⇌ 2 H+ + NADPH + m-toluate  (cytosol)
   Genes: NZ_CP016211_1_15299171_15297720 or NZ_CP016211_1_15517310_15515865 or NZ_CP016211_1_2847143_2848453 or NZ_CP016211_1_3965251_3966504 or NZ_CP016211_1_6107594_6108952
   KEGG R05664; MetaNetX MNXR109746

12. rxn03650, EC 1.1.1.90
   NAD + 2-Methylbenzyl alcohol ⇌ H+ + NADH + o-Tolualdehyde  (cytosol)
   Genes: NZ_CP016211_1_13302385_13303479
   KEGG R05348; MetaNetX MNXR109500

13. rxn03934, EC 1.2.1.7
   H2O + NADP + o-Tolualdehyde ⇌ 2 H+ + NADPH + o-Toluate  (cytosol)
   Genes: NZ_CP016211_1_15299171_15297720 or NZ_CP016211_1_15517310_15515865 or NZ_CP016211_1_2847143_2848453 or NZ_CP016211_1_3965251_3966504 or NZ_CP016211_1_6107594_6108952
   KEGG R05663; MetaNetX MNXR109745

14. 3-hydroxybenzaldehyde:NAD+ oxidoreductase, EC 1.2.1.28
   H2O + NAD + 3-Hydroxybenzaldehyde ⇌ 2 H+ + NADH + 3-Hydroxybenzoate  (cytosol)
   Genes: NZ_CP016211_1_13020387_13018873 or NZ_CP016211_1_15517310_15515865 or NZ_CP016211_1_6107594_6108952 or NZ_CP016211_1_6728941_6727532
   KEGG R07667; MetaNetX MNXR111262

Genes: NZ_CP016211_1_13020387_13018873, NZ_CP016211_1_15517310_15515865, NZ_CP016211_1_6107594_6108952, NZ_CP016211_1_6728941_6727532, NZ_CP016211_1_2927564_2926212, NZ_CP016211_1_3965251_3966504, NZ_CP016211_1_6107717_6108952, NZ_CP016211_1_6728974_6727532, NZ_CP016211_1_13302385_13303479, NZ_CP016211_1_3667514_3666414, NZ_CP016211_1_15299171_15297720, NZ_CP016211_1_2847143_2848453